Pathway: Starch and sucrose metabolism - Ictalurus furcatus (blue catfish)
KEGG pathway ifu00500
Organism: Ictalurus furcatus (blue catfish) (Eukaryotes > Animals > Fishes > Siluriformes)
Projected from a reference pathway through KEGG orthologs, so not all of it need apply to this organism.
Class: Metabolism > Carbohydrate metabolism

## Glycogen biosynthesis, glucose-1P => glycogen/starch (module M00854, complete in this genome)
Step 1: D-Glucose 1-phosphate => UDP-glucose. UTP + D-Glucose 1-phosphate <=> Diphosphate + UDP-glucose (R00289, EC 2.7.7.9). Catalysed by UTP--glucose-1-phosphate uridylyltransferase: 128602240, ugp2b (128612598).
Step 2: UDP-glucose => Amylose. UDP-glucose + Amylose <=> UDP + Amylose (R00292, EC 2.4.1.11). Catalysed by glycogen synthase: gys1 (128601770), gys2 (128622975); glycogenin: gyg2 (128601854), gyg1b (128614931), gyg1a (128621589).
Step 3: From the substrate of step 1: D-Glucose 1-phosphate => ADP-glucose. Reaction R00948. No gene is listed for this step.
Step 4: ADP-glucose => Amylose. Reaction R02421. No gene is listed for this step.
Step 5: Amylose <=> Starch (R02110, EC 2.4.1.18). Catalysed by 1,4-alpha-glucan branching enzyme: gbe1b (128621118).

## Glycogen degradation, glycogen => glucose-6P (module M00855, complete in this genome)
Step 1: Starch => D-Glucose 1-phosphate. Starch + Orthophosphate <=> Amylose + D-Glucose 1-phosphate (R02111, EC 2.4.1.1). Catalysed by glycogen phosphorylase: pygl (128605840), pygmb (128610218), pygb (128612348), pygma (128622216); glycogen debranching enzyme: 128605345, agla (128621281).
Step 2: D-Glucose 1-phosphate <=> D-Glucose 6-phosphate (R08639, EC 5.4.2.2). Catalysed by phosphoglucomutase: 128609815, pgm1 (128615008).

## Further reactions
D-Glucose => D-Glucose 6-phosphate. ATP + D-Glucose <=> ADP + D-Glucose 6-phosphate (R00299, EC 2.7.1.1, 2.7.1.2). Catalysed by hexokinase: hk1 (128605926), 128605927, hk2 (128625495); glucokinase: gck (128607372).
D-Glucose 6-phosphate => D-Glucose. D-Glucose 6-phosphate + H2O <=> D-Glucose + Orthophosphate (R00303, EC 3.1.3.9). Catalysed by glucose-6-phosphatase: g6pc3 (128616715), g6pc1a.2 (128617030), g6pc1a.1 (128617095).
alpha,alpha-Trehalose => D-Glucose. alpha,alpha-Trehalose + H2O <=> 2 D-Glucose (R00010, EC 3.2.1.28). Catalysed by alpha,alpha-trehalase: treh (128606837).
D-Glucose 6-phosphate <=> D-Fructose 6-phosphate (R00771, EC 5.3.1.9). Catalysed by glucose-6-phosphate isomerase: gpib (128607004), gpia (128617822).
D-Glucose 1-phosphate => alpha-D-Glucose 1,6-bisphosphate. 3-Phospho-D-glyceroyl phosphate + D-Glucose 1-phosphate <=> 3-Phospho-D-glycerate + alpha-D-Glucose 1,6-bisphosphate (R01660, EC 2.7.1.106). Catalysed by glucose-1,6-bisphosphate synthase: pgm2l1 (128621386).
Cellobiose => D-Glucose. Cellobiose + H2O <=> 2 D-Glucose (R00306, EC 3.2.1.21). Catalysed by beta-glucosidase: gba3 (128609998).
Cellodextrin => Cellobiose + D-Glucose. Cellodextrin + (n-2) H2O <=> (n-2) D-Glucose + Cellobiose (R02887, EC 3.2.1.21). Catalysed by beta-glucosidase: gba3.
Starch => D-Glucose. Starch + H2O <=> D-Glucose + Starch (R01790, EC 3.2.1.3). Catalysed by maltase-glucoamylase: si (128606897).
Starch <=> Dextrin + Maltose (R02112, EC 3.2.1.1). Catalysed by alpha-amylase: amy2a (128624380).
Maltose => D-Glucose. Maltose + H2O <=> 2 D-Glucose (R00028, EC 3.2.1.20). Catalysed by maltase-glucoamylase: si; lysosomal alpha-glucosidase: gaa (128599657), gaa2 (128602100); neutral alpha-glucosidase C: ganc (128613016).
Dextrin => D-Glucose. Dextrin + H2O <=> D-Glucose + Dextrin (R01791, EC 3.2.1.3). Catalysed by maltase-glucoamylase: si.
Maltodextrin => Maltose. Maltodextrin + H2O <=> Maltose (R11262, EC 3.2.1.1). Catalysed by alpha-amylase: amy2a.
UDP-glucose => D-Glucose 1-phosphate. UDP-glucose + H2O <=> UMP + D-Glucose 1-phosphate (R00287, EC 3.6.1.9). Catalysed by ectonucleotide pyrophosphatase/phosphodiesterase family member 1/3: 128617917, enpp1 (128621032).
Sucrose => D-Glucose + D-Fructose. Sucrose + H2O <=> D-Fructose + D-Glucose (R00801, EC 3.2.1.20). Catalysed by maltase-glucoamylase: si; lysosomal alpha-glucosidase: gaa, gaa2; neutral alpha-glucosidase C: ganc.
D-Fructose => D-Fructose 6-phosphate. ATP + D-Fructose <=> ADP + D-Fructose 6-phosphate (R00760, EC 2.7.1.1). Catalysed by hexokinase: hk1, 128605927, hk2.
beta-D-Glucoside => D-Glucose. beta-D-Glucoside + H2O <=> D-Glucose + ROH (R03527, EC 3.2.1.21). Catalysed by beta-glucosidase: gba3.

## Other genes on the map
pgm2 (128604475): phosphoglucomutase-2 [K15779; EC 5.4.2.2, 5.4.2.7]

## Modules complete in this genome
Glycogen degradation, glycogen => glucose-6P (M00855)
Glycogen biosynthesis, glucose-1P => glycogen/starch (M00854)
